Carnitine biosynthesis in Ceratocystis platani

Class: Amine and polyamine biosynthesis. Proteins placed by automatic annotation (unreviewed entries).

Member: trimethyllysine dioxygenase (EC 1.14.11.8). Genes: cbs-1 (CFO_g2856, A0A0F8B130)
  N(6),N(6),N(6)-trimethyl-L-lysine + 2-oxoglutarate + O2 = (3S)-3-hydroxy-N(6),N(6),N(6)-trimethyl-L-lysine + succinate + CO2 [RHEA:14181]
